MapMan bin: Phytohormone action > jasmonic acid > conjugation and degradation > SAM-dependent carboxyl methyltransferase
Species: Fragaria vesca
Database: MapMan bin assignment (PLAZA 5.0)
Identifier: 11.7.3.1
Parent bin: Phytohormone action > jasmonic acid > conjugation and degradation

Genes assigned to this bin (1):
- FvH4_2g39450
